Organism: Manihot esculenta
Source: MapMan bin assignment (MapMan store resource 540)

Genes assigned to this bin (2):
- LOC110617744 (glutamate-1-semialdehyde 2,1-aminomutase 2, chloroplastic)
- LOC110631338 (glutamate-1-semialdehyde 2,1-aminomutase, chloroplastic)

MapMan bin: Coenzyme metabolism > tetrapyrrole biosynthesis > 5-aminolevulinic acid formation > glutamate-1-semialdehyde-2,1-aminomutase (GSA)
Identifier: 7.12.1.3
Parent bin: Coenzyme metabolism > tetrapyrrole biosynthesis > 5-aminolevulinic acid formation
